A KEGG organism pathway
Organism: Harmonia axyridis (harlequin ladybird) (Eukaryotes > Animals > Insects > Coleoptera)
Projected from a reference pathway through KEGG orthologs, so not all of it need apply to this organism.
Only part of this genome's gene assignments is listed here.

[Reaction sequence 1]
(1) Propanoyl-CoA <=> Propenoyl-CoA. Electron-transferring flavoprotein + Propanoyl-CoA <=> Reduced electron-transferring flavoprotein + Propenoyl-CoA (R04432, EC 1.3.8.1). Catalysed by butyryl-CoA dehydrogenase: 123682986.
(2) Propenoyl-CoA <=> 3-Hydroxypropionyl-CoA. 3-Hydroxypropionyl-CoA <=> Propenoyl-CoA + H2O (R03045, EC 4.2.1.17). Catalysed by enoyl-CoA hydratase: Echs1 (123681990); enoyl-CoA hydratase / long-chain 3-hydroxyacyl-CoA dehydrogenase: Mtpalpha (123678896).
(3) 3-Hydroxypropionyl-CoA <=> 3-Hydroxypropanoate. 3-Hydroxypropanoate + CoA <=> 3-Hydroxypropionyl-CoA + H2O (R03158, EC 3.1.2.4). Catalysed by 3-hydroxyisobutyryl-CoA hydrolase: 123671565.
(4) 3-Hydroxypropanoate <=> 3-Oxopropanoate. 3-Hydroxypropanoate + NAD+ <=> 3-Oxopropanoate + NADH + H+ (R01608, EC 1.1.1.59). Catalysed by 3-hydroxyisobutyrate/3-hydroxypropionate dehydrogenase: 123671505.
(5) 3-Oxopropanoate => Acetyl-CoA. 3-Oxopropanoate + CoA + NAD+ <=> Acetyl-CoA + CO2 + NADH + H+ (R00705, EC 1.2.1.18, 1.2.1.27). Catalysed by malonate-semialdehyde dehydrogenase (acetylating) / methylmalonate-semialdehyde dehydrogenase: 123684035. Alternatively: 3-Oxopropanoate + CoA + NADP+ <=> Acetyl-CoA + CO2 + NADPH + H+ (R00706, EC 1.2.1.18). Catalysed by malonate-semialdehyde dehydrogenase (acetylating) / methylmalonate-semialdehyde dehydrogenase: 123684035.

[Reaction sequence 2]
(1) Uracil <=> 5,6-Dihydrouracil. 5,6-Dihydrouracil + NADP+ <=> Uracil + NADPH + H+ (R00978, EC 1.3.1.2). Catalysed by dihydropyrimidine dehydrogenase (NADP+): su(r) (123672895).
(2) 5,6-Dihydrouracil <=> 3-Ureidopropionate. 5,6-Dihydrouracil + H2O <=> 3-Ureidopropionate (R02269, EC 3.5.2.2). Catalysed by dihydropyrimidinase: CRMP (123685762).
(3) 3-Ureidopropionate <=> beta-Alanine. 3-Ureidopropionate + H2O <=> beta-Alanine + CO2 + Ammonia (R00905, EC 3.5.1.6). Catalysed by beta-ureidopropionase: 123676747.
(4) New starting compound: Thymine => (R)-5,6-Dihydrothymine. (R)-5,6-Dihydrothymine + NADP+ <=> Thymine + NADPH + H+ (R01415, EC 1.3.1.2). Catalysed by dihydropyrimidine dehydrogenase (NADP+): su(r).
(5) (R)-5,6-Dihydrothymine => (R)-3-Ureidoisobutyrate. (R)-5,6-Dihydrothymine + H2O <=> (R)-3-Ureidoisobutyrate (R03055, EC 3.5.2.2). Catalysed by dihydropyrimidinase: CRMP.
(6) (R)-3-Ureidoisobutyrate => (R)-3-Amino-2-methylpropanoate. (R)-3-Ureidoisobutyrate + H2O <=> (R)-3-Amino-2-methylpropanoate + CO2 + Ammonia (R04666, EC 3.5.1.6). Catalysed by beta-ureidopropionase: 123676747.

[Further reactions]
beta-Alanine <=> 3-Oxopropanoate. beta-Alanine + 2-Oxoglutarate <=> 3-Oxopropanoate + L-Glutamate (R00908, EC 2.6.1.19). Catalysed by 4-aminobutyrate aminotransferase / (S)-3-amino-2-methylpropionate transaminase: 123680017.
Carnosine => beta-Alanine + L-Histidine. Carnosine + H2O <=> beta-Alanine + L-Histidine (R01166, EC 3.4.13.18). Catalysed by cytosolic nonspecific dipeptidase: 123680440.
Spermine => Spermidine + 3-Aminopropanal. Spermine + Oxygen + H2O <=> Spermidine + 3-Aminopropanal + Hydrogen peroxide (R09076, EC 1.5.3.16). Catalysed by spermine oxidase: 123674497, 123684432.
3-Aminopropanal => beta-Alanine. 3-Aminopropanal + NAD+ + H2O <=> beta-Alanine + NADH + H+ (R00904, EC 1.2.1.3, 1.2.1.5). Catalysed by aldehyde dehydrogenase (NAD+): 123675514, 123681657, 123682976, 123687641; aldehyde dehydrogenase (NAD(P)+): 123682975; aldehyde dehydrogenase family 7 member A1: Aldh7A1 (123675987).
4-Aminobutyraldehyde => 4-Aminobutanoate. 4-Aminobutyraldehyde + NAD+ + H2O <=> 4-Aminobutanoate + NADH + H+ (R02549, EC 1.2.1.3). Catalysed by aldehyde dehydrogenase (NAD+): 123675514, 123681657, 123682976, 123687641; aldehyde dehydrogenase family 7 member A1: Aldh7A1.

The pathway described above: beta-Alanine metabolism - Harmonia axyridis (harlequin ladybird)
KEGG pathway haxr00410
Class: Metabolism > Metabolism of other amino acids

[Modules complete in this genome]
Pyrimidine degradation, uracil => beta-alanine, thymine => 3-aminoisobutanoate (M00046)
Malonate semialdehyde pathway, propanoyl-CoA => acetyl-CoA (M00013)
